Thiamine diphosphate biosynthesis in Flavobacterium hydrocarbonoxydans

Class: Cofactor biosynthesis. Proteins placed by automatic annotation (unreviewed entries).

Sub-pathway: thiamine phosphate from 4-amino-2-methyl-5-diphosphomethylpyrimidine and 4-methyl-5-(2-phosphoethyl)-thiazole
Step 1 of 1: thiamine phosphate synthase (EC 2.5.1.3). Genes: thiE (GON26_14950, A0A6I4NNF3)
  2-(2-carboxy-4-methylthiazol-5-yl)ethyl phosphate + 4-amino-2-methyl-5-(diphosphooxymethyl)pyrimidine + 2 H(+) = thiamine phosphate + CO2 + diphosphate [RHEA:47848]
  2-[(2R,5Z)-2-carboxy-4-methylthiazol-5(2H)-ylidene]ethyl phosphate + 4-amino-2-methyl-5-(diphosphooxymethyl)pyrimidine + 2 H(+) = thiamine phosphate + CO2 + diphosphate [RHEA:47844]
  4-methyl-5-(2-phosphooxyethyl)-thiazole + 4-amino-2-methyl-5-(diphosphooxymethyl)pyrimidine + H(+) = thiamine phosphate + diphosphate [RHEA:22328]

Sub-pathway: thiamine diphosphate from thiamine phosphate
Step 1 of 1: thiamine-phosphate kinase (EC 2.7.4.16). Genes: thiL (GON26_04470, A0A6I4NL62)
  thiamine phosphate + ATP = thiamine diphosphate + ADP [RHEA:15913]

Not placed at a step:
Member: phosphomethylpyrimidine synthase (EC 4.1.99.17). Genes: thiC (GON26_14935, A0A6I4NMZ9)
  5-amino-1-(5-phospho-beta-D-ribosyl)imidazole + S-adenosyl-L-methionine = 4-amino-2-methyl-5-(phosphooxymethyl)pyrimidine + CO + 5'-deoxyadenosine + formate + L-methionine + 3 H(+) [RHEA:24840]
Member: thiazole synthase (EC 2.8.1.10). Genes: thiG (GON26_14955, A0A6I4NXB6)
  [ThiS sulfur-carrier protein]-C-terminal-Gly-aminoethanethioate + 2-iminoacetate + 1-deoxy-D-xylulose 5-phosphate = [ThiS sulfur-carrier protein]-C-terminal Gly-Gly + 2-[(2R,5Z)-2-carboxy-4-methylthiazol-5(2H)-ylidene]ethyl phosphate + 2 H2O + H(+) [RHEA:26297]
